Organism: Saccharothrix australiensis. Proteins placed by automatic annotation (unreviewed entries).

Member: 5-amino-6-(D-ribitylamino)uracil--L-tyrosine 4-hydroxyphenyl transferase (EC 2.5.1.147); 7,8-didemethyl-8-hydroxy-5-deazariboflavin synthase (EC 4.3.1.32). Genes: C8E97_6329 (A0A495W8Y0)
  5-amino-6-(D-ribitylamino)uracil + L-tyrosine + S-adenosyl-L-methionine = 5-amino-5-(4-hydroxybenzyl)-6-(D-ribitylimino)-5,6-dihydrouracil + 2-iminoacetate + 5'-deoxyadenosine + L-methionine + H(+) [RHEA:55200]
  5-amino-5-(4-hydroxybenzyl)-6-(D-ribitylimino)-5,6-dihydrouracil + S-adenosyl-L-methionine = 7,8-didemethyl-8-hydroxy-5-deazariboflavin + 5'-deoxyadenosine + L-methionine + NH4(+) + H(+) [RHEA:55204]

Pathway: coenzyme F0 biosynthesis (cofactor biosynthesis) in Saccharothrix australiensis.
